Protein lipoylation via endogenous pathway in Algoriphagus locisalis

Class: Protein modification. Proteins placed by automatic annotation (unreviewed entries).

Sub-pathway: protein N(6)-(lipoyl)lysine from octanoyl-[acyl-carrier-protein]
Step 1 of 2: lipoyl(octanoyl) transferase (EC 2.3.1.181). Genes: lipB (SAMN04489724_0354, A0A1I7EA53)
  octanoyl-[ACP] + L-lysyl-[protein] = N(6)-octanoyl-L-lysyl-[protein] + holo-[ACP] + H(+) [RHEA:17665]
Step 2 of 2: lipoyl synthase (EC 2.8.1.8). Genes: lipA (SAMN04489724_1695, A0A1I7A5Y1)
  [[Fe-S] cluster scaffold protein carrying a second [4Fe-4S](2+) cluster] + N(6)-octanoyl-L-lysyl-[protein] + 2 oxidized [2Fe-2S]-[ferredoxin] + 2 S-adenosyl-L-methionine + 4 H(+) = [[Fe-S] cluster scaffold protein] + N(6)-[(R)-dihydrolipoyl]-L-lysyl-[protein] + 4 Fe(3+) + 2 hydrogen sulfide + 2 5'-deoxyadenosine + 2 L-methionine + 2 reduced [2Fe-2S]-[ferredoxin] [RHEA:16585]
